Lipopolysaccharide biosynthesis in Legionella nautarum

Class: Bacterial outer membrane biogenesis. Proteins placed by automatic annotation (unreviewed entries).

Member: 3-deoxy-8-phosphooctulonate synthase (EC 2.5.1.55). Genes: kdsA (Lnau_1057, A0A0W0WUT7)
  D-arabinose 5-phosphate + phosphoenolpyruvate + H2O = 3-deoxy-alpha-D-manno-2-octulosonate-8-phosphate + phosphate [RHEA:14053]
